L-threonine degradation via oxydo-reductase pathway in Arthrobacter psychrolactophilus

Class: Amino-acid degradation. Proteins placed by automatic annotation (unreviewed entries).

Sub-pathway: glycine from L-threonine
Step 2 of 2: glycine C-acetyltransferase (EC 2.3.1.29). Genes: kbl (CVS30_11215, A0A2V5IVT2)
  glycine + acetyl-CoA = (2S)-2-amino-3-oxobutanoate + CoA [RHEA:20736]
